Organism: Corynebacterium renale. Proteins placed by automatic annotation (unreviewed entries).

Sub-pathway: D-glyceraldehyde 3-phosphate and glycerone phosphate from D-glucose
Step 2 of 4: glucose-6-phosphate isomerase (EC 5.3.1.9). Genes: pgi (ATK06_0043, A0A2A9DM09)
  alpha-D-glucose 6-phosphate = beta-D-fructose 6-phosphate [RHEA:11816]
Step 3 of 4: 6-phosphofructokinase (EC 2.7.1.11). Genes: pfkA (ATK06_2013, A0A2A9DQM1)
  beta-D-fructose 6-phosphate + ATP = beta-D-fructose 1,6-bisphosphate + ADP + H(+) [RHEA:16109]
Step 4 of 4: fructose-bisphosphate aldolase (EC 4.1.2.13). Genes: ATK06_1020 (A0A2A9DMK7)
  beta-D-fructose 1,6-bisphosphate = D-glyceraldehyde 3-phosphate + dihydroxyacetone phosphate [RHEA:14729]

Sub-pathway: D-glyceraldehyde 3-phosphate from glycerone phosphate
Step 1 of 1: triose-phosphate isomerase (EC 5.3.1.1). Genes: tpiA (ATK06_1790, A0A2A9DQL1)
  D-glyceraldehyde 3-phosphate = dihydroxyacetone phosphate [RHEA:18585]

Sub-pathway: pyruvate from D-glyceraldehyde 3-phosphate
Step 2 of 5: phosphoglycerate kinase (EC 2.7.2.3). Genes: pgk (ATK06_1789, A0A2A9DRX2)
  (2R)-3-phosphoglycerate + ATP = (2R)-3-phospho-glyceroyl phosphate + ADP [RHEA:14801]
Step 3 of 5: phosphoglycerate mutase (2,3-diphosphoglycerate-dependent) (EC 5.4.2.11); phosphoglycerate mutase (2,3-diphosphoglycerate-independent) (EC 5.4.2.12). Genes: gpmA (ATK06_0395, A0A2A9DN69)
  (2R)-2-phosphoglycerate = (2R)-3-phosphoglycerate [RHEA:15901]
Step 4 of 5: phosphopyruvate hydratase (EC 4.2.1.11). Genes: eno (ATK06_2172, A0A2A9DSZ8)
  (2R)-2-phosphoglycerate = phosphoenolpyruvate + H2O [RHEA:10164]
Step 5 of 5: pyruvate kinase (EC 2.7.1.40). Genes: ATK06_1574 (A0A2A9DPF6)
  pyruvate + ATP = phosphoenolpyruvate + ADP + H(+) [RHEA:18157]

Pathway: glycolysis (carbohydrate degradation) in Corynebacterium renale.
